L-proline biosynthesis in Salinicoccus kekensis

Class: Amino-acid biosynthesis. Proteins placed by automatic annotation (unreviewed entries).

Sub-pathway: L-glutamate 5-semialdehyde from L-glutamate
Step 1 of 2: glutamate 5-kinase (EC 2.7.2.11). Genes: proB (SAMN05878391_1908, A0A285UMK9)
  L-glutamate + ATP = L-glutamyl 5-phosphate + ADP [RHEA:14877]
Step 2 of 2: glutamate-5-semialdehyde dehydrogenase (EC 1.2.1.41). Genes: proA (SAMN05878391_1907, A0A285UN02)
  L-glutamate 5-semialdehyde + phosphate + NADP(+) = L-glutamyl 5-phosphate + NADPH + H(+) [RHEA:19541]

Sub-pathway: L-glutamate 5-semialdehyde from L-ornithine
Step 1 of 1: ornithine aminotransferase (EC 2.6.1.13). Genes: rocD (SAMN05878391_2203, A0A285UTS5)
  a 2-oxocarboxylate + L-ornithine = L-glutamate 5-semialdehyde + an L-alpha-amino acid [RHEA:13877]

Sub-pathway: L-proline from L-glutamate 5-semialdehyde
Step 1 of 1: pyrroline-5-carboxylate reductase (EC 1.5.1.2). Genes: proC (SAMN05878391_1665, A0A285UQ59)
  L-proline + NAD(+) = (S)-1-pyrroline-5-carboxylate + NADH + 2 H(+) [RHEA:14105]
  L-proline + NADP(+) = (S)-1-pyrroline-5-carboxylate + NADPH + 2 H(+) [RHEA:14109]
